Pathway: Carbon fixation in photosynthetic organisms - Hymenobacter psoromatis
KEGG pathway hyp00710
Organism: Hymenobacter psoromatis (Prokaryotes > Bacteria > Bacteroidota > Hymenobacter)
Genes are placed on KEGG's reference pathway by orthology. The organism may not use every step.
Class: Metabolism > Energy metabolism

## Reductive pentose phosphate cycle (Calvin cycle) (module M00165, partly present)
Step 1: CO2 + D-Ribulose 1,5-bisphosphate => 3-Phospho-D-glycerate. Reaction R00024. No gene is listed for this step.
Step 2: 3-Phospho-D-glycerate => 3-Phospho-D-glyceroyl phosphate. ATP + 3-Phospho-D-glycerate <=> ADP + 3-Phospho-D-glyceroyl phosphate (R01512, EC 2.7.2.3). Catalysed by phosphoglycerate kinase: pgk (A0257_21010).
Step 3: 3-Phospho-D-glyceroyl phosphate => D-Glyceraldehyde 3-phosphate. D-Glyceraldehyde 3-phosphate + Orthophosphate + NAD+ <=> 3-Phospho-D-glyceroyl phosphate + NADH + H+ (R01061, EC 1.2.1.12). Catalysed by glyceraldehyde 3-phosphate dehydrogenase (phosphorylating): A0257_22310.
Step 4: D-Glyceraldehyde 3-phosphate <=> Glycerone phosphate (R01015, EC 5.3.1.1). Catalysed by triosephosphate isomerase (TIM): A0257_23280, A0257_21890, A0257_08885.
Step 5: D-Glyceraldehyde 3-phosphate + Glycerone phosphate => D-Fructose 1,6-bisphosphate. D-Fructose 1,6-bisphosphate <=> Glycerone phosphate + D-Glyceraldehyde 3-phosphate (R01068, EC 4.1.2.13). Catalysed by fructose-bisphosphate aldolase, class I: A0257_21750, A0257_23060; fructose-bisphosphate aldolase, class II: A0257_20865.
Step 6: D-Fructose 1,6-bisphosphate => D-Fructose 6-phosphate. D-Fructose 1,6-bisphosphate + H2O <=> D-Fructose 6-phosphate + Orthophosphate (R00762, EC 3.1.3.11). Catalysed by fructose-1,6-bisphosphatase I: A0257_06995, A0257_02580.
Step 7: D-Fructose 6-phosphate + D-Glyceraldehyde 3-phosphate <=> D-Erythrose 4-phosphate + D-Xylulose 5-phosphate (R01067, EC 2.2.1.1). Catalysed by transketolase: A0257_05025, A0257_12535, A0257_12540.
Step 8: D-Erythrose 4-phosphate + Glycerone phosphate => Sedoheptulose 1,7-bisphosphate. Sedoheptulose 1,7-bisphosphate <=> Glycerone phosphate + D-Erythrose 4-phosphate (R01829, EC 4.1.2.13). Catalysed by fructose-bisphosphate aldolase, class I: A0257_21750, A0257_23060; fructose-bisphosphate aldolase, class II: A0257_20865.
Step 9: From the product of step 7: D-Erythrose 4-phosphate + D-Fructose 6-phosphate => Sedoheptulose 7-phosphate + D-Glyceraldehyde 3-phosphate. Sedoheptulose 7-phosphate + D-Glyceraldehyde 3-phosphate <=> D-Erythrose 4-phosphate + D-Fructose 6-phosphate (R08575, EC 2.2.1.2). Catalysed by transaldolase: A0257_02940, A0257_01110.
Step 10: From the product of step 8: Sedoheptulose 1,7-bisphosphate => Sedoheptulose 7-phosphate. Reaction R01845. No gene is listed for this step.
Step 11: Sedoheptulose 7-phosphate + D-Glyceraldehyde 3-phosphate <=> D-Ribose 5-phosphate + D-Xylulose 5-phosphate (R01641, EC 2.2.1.1). Catalysed by transketolase: A0257_05025, A0257_12535, A0257_12540.
Step 12: D-Ribose 5-phosphate <=> D-Ribulose 5-phosphate (R01056, EC 5.3.1.6). Catalysed by ribose 5-phosphate isomerase A: A0257_14985.
Step 13: From the product of step 11: D-Xylulose 5-phosphate => D-Ribulose 5-phosphate. D-Ribulose 5-phosphate <=> D-Xylulose 5-phosphate (R01529, EC 5.1.3.1). Catalysed by ribulose-phosphate 3-epimerase: A0257_04015.
Step 14: D-Ribulose 5-phosphate => D-Ribulose 1,5-bisphosphate. Reaction R01523. No gene is listed for this step.

## Further reactions
* Oxaloacetate => (S)-Malate. (S)-Malate + NAD+ <=> Oxaloacetate + NADH + H+ (R00342, EC 1.1.1.37). Catalysed by malate dehydrogenase: A0257_02130.
* Oxaloacetate => Phosphoenolpyruvate. ATP + Oxaloacetate <=> ADP + Phosphoenolpyruvate + CO2 (R00341, EC 4.1.1.49). Catalysed by phosphoenolpyruvate carboxykinase (ATP): A0257_02285.
* (S)-Malate <=> Pyruvate + CO2. (S)-Malate + NADP+ <=> Pyruvate + CO2 + NADPH + H+ (R00216, EC 1.1.1.40). Catalysed by malate dehydrogenase (oxaloacetate-decarboxylating)(NADP+): A0257_18290.
